Clusters of the STRING functional association network
Organism: Aspergillus sclerotialis

Long-chain fatty acid transporter activity, and Fungal death-pathway protein, SesB domain: PHISCL_11021 (Uncharacterized protein); PHISCL_02635 (Uncharacterized protein); PHISCL_06890 (BTB domain-containing protein); PHISCL_00647 (Bifunctional fatty acid transporter); PHISCL_04229 (Kinesin light chain)
Chitin synthase, and YDR124W-like: PHISCL_10023 (Chitin synthase); PHISCL_08142 (Chitin synthase); PHISCL_06235 (Chitin Synthase); PHISCL_06635 (Chitin synthase); PHISCL_06015 (Chitin synthase); PHISCL_06236 (Chitin synthase); PHISCL_08666 (Uncharacterized protein); PHISCL_04155 (Chitin synthase); PHISCL_03634 (ANK); PHISCL_06237 (Chitin synthase); PHISCL_01398 (Uncharacterized protein); PHISCL_00743 (Chitin synthase); PHISCL_00654 (Alpha-1,3-glucan synthase); PHISCL_04378 (Uncharacterized protein); PHISCL_00744 (Chitin synthase); PHISCL_01194 (Chitin synthase); PHISCL_00257 (Chitin synthase)
Chitin synthase, and Sel1-like repeat: PHISCL_10023 (Chitin synthase); PHISCL_08142 (Chitin synthase); PHISCL_06235 (Chitin Synthase); PHISCL_06015 (Chitin synthase); PHISCL_01398 (Uncharacterized protein); PHISCL_00743 (Chitin synthase); PHISCL_00654 (Alpha-1,3-glucan synthase); PHISCL_00744 (Chitin synthase); PHISCL_01194 (Chitin synthase); PHISCL_00257 (Chitin synthase)
Chitin synthase: PHISCL_08142 (Chitin synthase); PHISCL_06235 (Chitin Synthase); PHISCL_00743 (Chitin synthase); PHISCL_00654 (Alpha-1,3-glucan synthase); PHISCL_01194 (Chitin synthase)
Mixed, incl. SNF2, N-terminal, and Ino80 complex: PHISCL_11053 (DNA excision repair protein); PHISCL_10217 (Pogo transposable element); PHISCL_09281 (DNA repair protein); PHISCL_08506 (Cell division control protein); PHISCL_08786 (Uncharacterized protein); PHISCL_07720 (C2H2 transcription factor); PHISCL_07716 (INO80 chromatin remodeling complex); PHISCL_08253 (DNA excision repair protein); PHISCL_09160 (D-ala D-ala ligase); PHISCL_07269 (Uncharacterized protein); PHISCL_07270 (Uncharacterized protein); PHISCL_07721 (C2H2 transcription factor); PHISCL_07193 (Uncharacterized protein); PHISCL_09919 (Zinc finger protein); PHISCL_05492 (Uncharacterized protein); PHISCL_05125 (Uncharacterized protein); PHISCL_04903 (RuvB-like helicase); PHISCL_04892 (Uncharacterized protein); PHISCL_04953 (Transcription initiation factor); PHISCL_04866 (Fungal_trans domain-containing protein); PHISCL_05429 (Uncharacterized protein); PHISCL_08562 (DDT domain protein); PHISCL_04588 (RuvB-like helicase); PHISCL_04192 (SNF2 family helicase ATPase); PHISCL_04042 (Complex ATPase); PHISCL_03977 (DNA excision repair protein); PHISCL_03781 (Actin-related protein 8); PHISCL_04172 (Uncharacterized protein); PHISCL_09177 (Uncharacterized protein); PHISCL_04865 (Zn(2)-C6 fungal-type domain-containing protein); PHISCL_04337 (SNF2 family helicase); PHISCL_08517 (SNF2 family helicase ATPase); PHISCL_03291 (SNF2 family helicase ATPase); PHISCL_02932 (Uncharacterized protein); PHISCL_05893 (Uncharacterized protein); PHISCL_01983 (Uncharacterized protein); PHISCL_03454 (PHD finger domain protein); PHISCL_01396 (Involucrin repeat protein); PHISCL_01394 (Involucrin repeat protein); PHISCL_01752 (SNF2 family helicase ATPase); PHISCL_02936 (YL1_C domain-containing protein); PHISCL_01372 (SNF2 family domain protein); PHISCL_01373 (Helicase); PHISCL_01982 (Uncharacterized protein); PHISCL_02547 (Transcription factor); PHISCL_01374 (Helicase); PHISCL_00596 (DNA repair protein)
Mixed, incl. Ino80 complex, and Intermediate filament: PHISCL_07716 (INO80 chromatin remodeling complex); PHISCL_09160 (D-ala D-ala ligase); PHISCL_07193 (Uncharacterized protein); PHISCL_05492 (Uncharacterized protein); PHISCL_04903 (RuvB-like helicase); PHISCL_04892 (Uncharacterized protein); PHISCL_04953 (Transcription initiation factor); PHISCL_04866 (Fungal_trans domain-containing protein); PHISCL_05429 (Uncharacterized protein); PHISCL_04588 (RuvB-like helicase); PHISCL_03781 (Actin-related protein 8); PHISCL_04172 (Uncharacterized protein); PHISCL_09177 (Uncharacterized protein); PHISCL_04865 (Zn(2)-C6 fungal-type domain-containing protein); PHISCL_04337 (SNF2 family helicase); PHISCL_08517 (SNF2 family helicase ATPase); PHISCL_02932 (Uncharacterized protein); PHISCL_05893 (Uncharacterized protein); PHISCL_01396 (Involucrin repeat protein); PHISCL_01394 (Involucrin repeat protein); PHISCL_01752 (SNF2 family helicase ATPase); PHISCL_02936 (YL1_C domain-containing protein); PHISCL_01373 (Helicase); PHISCL_02547 (Transcription factor)
Ino80 complex, and Intermediate filament: PHISCL_07716 (INO80 chromatin remodeling complex); PHISCL_07193 (Uncharacterized protein); PHISCL_05492 (Uncharacterized protein); PHISCL_04903 (RuvB-like helicase); PHISCL_04953 (Transcription initiation factor); PHISCL_04866 (Fungal_trans domain-containing protein); PHISCL_05429 (Uncharacterized protein); PHISCL_04588 (RuvB-like helicase); PHISCL_03781 (Actin-related protein 8); PHISCL_04865 (Zn(2)-C6 fungal-type domain-containing protein); PHISCL_04337 (SNF2 family helicase); PHISCL_08517 (SNF2 family helicase ATPase); PHISCL_02932 (Uncharacterized protein); PHISCL_05893 (Uncharacterized protein); PHISCL_01752 (SNF2 family helicase ATPase); PHISCL_02936 (YL1_C domain-containing protein); PHISCL_02547 (Transcription factor)
Ino80 complex, and NET domain: PHISCL_07716 (INO80 chromatin remodeling complex); PHISCL_07193 (Uncharacterized protein); PHISCL_05492 (Uncharacterized protein); PHISCL_04903 (RuvB-like helicase); PHISCL_04953 (Transcription initiation factor); PHISCL_05429 (Uncharacterized protein); PHISCL_04588 (RuvB-like helicase); PHISCL_03781 (Actin-related protein 8); PHISCL_02932 (Uncharacterized protein); PHISCL_02936 (YL1_C domain-containing protein); PHISCL_02547 (Transcription factor)
Ino80 complex: PHISCL_07193 (Uncharacterized protein); PHISCL_04903 (RuvB-like helicase); PHISCL_04588 (RuvB-like helicase); PHISCL_03781 (Actin-related protein 8); PHISCL_02932 (Uncharacterized protein); PHISCL_02936 (YL1_C domain-containing protein)
Mixed, incl. ISWI-type complex, and Nucleotide-excision repair complex: PHISCL_11053 (DNA excision repair protein); PHISCL_09281 (DNA repair protein); PHISCL_08506 (Cell division control protein); PHISCL_08786 (Uncharacterized protein); PHISCL_08253 (DNA excision repair protein); PHISCL_07269 (Uncharacterized protein); PHISCL_07270 (Uncharacterized protein); PHISCL_08562 (DDT domain protein); PHISCL_04192 (SNF2 family helicase ATPase); PHISCL_04042 (Complex ATPase); PHISCL_03977 (DNA excision repair protein); PHISCL_03291 (SNF2 family helicase ATPase); PHISCL_01983 (Uncharacterized protein); PHISCL_03454 (PHD finger domain protein); PHISCL_01372 (SNF2 family domain protein); PHISCL_01982 (Uncharacterized protein); PHISCL_01374 (Helicase); PHISCL_00596 (DNA repair protein)
Mixed, incl. XPC complex, and Half bridge of spindle pole body: PHISCL_08506 (Cell division control protein); PHISCL_07269 (Uncharacterized protein); PHISCL_03977 (DNA excision repair protein); PHISCL_01982 (Uncharacterized protein); PHISCL_00596 (DNA repair protein)
ISWI-type complex, and WHIM1 domain: PHISCL_08253 (DNA excision repair protein); PHISCL_07270 (Uncharacterized protein); PHISCL_08562 (DDT domain protein); PHISCL_04042 (Complex ATPase); PHISCL_03454 (PHD finger domain protein)
Histone H3-di/monomethyl-lysine-9 demethylase activity, and Mitochondrial transcription initiation: PHISCL_10961 (HMG box domain-containing protein); PHISCL_10937 (Lysine-specific histone demethylase); PHISCL_10903 (Lysine-specific histone demethylase); PHISCL_09341 (HMG box domain-containing protein); PHISCL_09564 (RBR-type E3 ubiquitin transferase); PHISCL_05205 (Uncharacterized protein); PHISCL_03993 (Lysine-specific histone demethylase)
SWI/SNF superfamily-type complex, and Nucleosome core: PHISCL_10964 (Histone H3); PHISCL_11236 (Histone H2A); PHISCL_09023 (Nuclear localization protein); PHISCL_08047 (Protein trafficking PGA2); PHISCL_07742 (Uncharacterized protein); PHISCL_07486 (Uncharacterized protein); PHISCL_07114 (ARID domain-containing protein); PHISCL_06985 (MARVEL domain-containing protein); PHISCL_05904 (SWI-SNF complex subunit Snf5); PHISCL_11002 (Complex subunit Rsc9); PHISCL_04443 (Uncharacterized protein); PHISCL_04214 (Uncharacterized protein); PHISCL_03654 (Transcription factor); PHISCL_03288 (C6 transcription factor); PHISCL_09022 (Nuclear localization protein); PHISCL_06396 (Uncharacterized protein); PHISCL_05843 (Membrane-associating domain protein); PHISCL_02616 (Histone H4); PHISCL_07551 (Uncharacterized protein); PHISCL_01357 (Uncharacterized protein); PHISCL_00961 (Zn(2)-C6 fungal-type domain-containing protein); PHISCL_02129 (Uncharacterized protein); PHISCL_05508 (Uncharacterized protein); PHISCL_04640 (SWIB MDM2 domain protein); PHISCL_03105 (Complex, subunit); PHISCL_02427 (Uncharacterized protein); PHISCL_04606 (Uncharacterized protein); PHISCL_02582 (Uncharacterized protein); PHISCL_02421 (Complex subunit Rsc9); PHISCL_00985 (Complex subunit RSC1); PHISCL_00432 (Complex subunit)
SWI/SNF complex, and RSC-type complex: PHISCL_10964 (Histone H3); PHISCL_11236 (Histone H2A); PHISCL_09023 (Nuclear localization protein); PHISCL_08047 (Protein trafficking PGA2); PHISCL_07742 (Uncharacterized protein); PHISCL_07486 (Uncharacterized protein); PHISCL_07114 (ARID domain-containing protein); PHISCL_06985 (MARVEL domain-containing protein); PHISCL_05904 (SWI-SNF complex subunit Snf5); PHISCL_11002 (Complex subunit Rsc9); PHISCL_03654 (Transcription factor); PHISCL_09022 (Nuclear localization protein); PHISCL_06396 (Uncharacterized protein); PHISCL_05843 (Membrane-associating domain protein); PHISCL_02616 (Histone H4); PHISCL_07551 (Uncharacterized protein); PHISCL_01357 (Uncharacterized protein); PHISCL_02129 (Uncharacterized protein); PHISCL_05508 (Uncharacterized protein); PHISCL_04640 (SWIB MDM2 domain protein); PHISCL_03105 (Complex, subunit); PHISCL_02427 (Uncharacterized protein); PHISCL_02582 (Uncharacterized protein); PHISCL_02421 (Complex subunit Rsc9); PHISCL_00985 (Complex subunit RSC1); PHISCL_00432 (Complex subunit)
SWI/SNF complex, and RSC-type complex: PHISCL_10964 (Histone H3); PHISCL_11236 (Histone H2A); PHISCL_09023 (Nuclear localization protein); PHISCL_08047 (Protein trafficking PGA2); PHISCL_07742 (Uncharacterized protein); PHISCL_07114 (ARID domain-containing protein); PHISCL_06985 (MARVEL domain-containing protein); PHISCL_05904 (SWI-SNF complex subunit Snf5); PHISCL_11002 (Complex subunit Rsc9); PHISCL_03654 (Transcription factor); PHISCL_09022 (Nuclear localization protein); PHISCL_06396 (Uncharacterized protein); PHISCL_02616 (Histone H4); PHISCL_01357 (Uncharacterized protein); PHISCL_02129 (Uncharacterized protein); PHISCL_05508 (Uncharacterized protein); PHISCL_04640 (SWIB MDM2 domain protein); PHISCL_03105 (Complex, subunit); PHISCL_02421 (Complex subunit Rsc9); PHISCL_00985 (Complex subunit RSC1); PHISCL_00432 (Complex subunit)
RSC-type complex, and SWI/SNF complex: PHISCL_10964 (Histone H3); PHISCL_11236 (Histone H2A); PHISCL_09023 (Nuclear localization protein); PHISCL_07742 (Uncharacterized protein); PHISCL_07114 (ARID domain-containing protein); PHISCL_05904 (SWI-SNF complex subunit Snf5); PHISCL_11002 (Complex subunit Rsc9); PHISCL_03654 (Transcription factor); PHISCL_02616 (Histone H4); PHISCL_01357 (Uncharacterized protein); PHISCL_02129 (Uncharacterized protein); PHISCL_05508 (Uncharacterized protein); PHISCL_03105 (Complex, subunit); PHISCL_02421 (Complex subunit Rsc9); PHISCL_00985 (Complex subunit RSC1); PHISCL_00432 (Complex subunit)
RMTs methylate histone arginines, and Histone H3: PHISCL_10964 (Histone H3); PHISCL_11236 (Histone H2A); PHISCL_07742 (Uncharacterized protein); PHISCL_07114 (ARID domain-containing protein); PHISCL_05904 (SWI-SNF complex subunit Snf5); PHISCL_02616 (Histone H4); PHISCL_02129 (Uncharacterized protein); PHISCL_05508 (Uncharacterized protein); PHISCL_03105 (Complex, subunit); PHISCL_00985 (Complex subunit RSC1); PHISCL_00432 (Complex subunit)
RMTs methylate histone arginines: PHISCL_07742 (Uncharacterized protein); PHISCL_05904 (SWI-SNF complex subunit Snf5); PHISCL_03105 (Complex, subunit); PHISCL_00985 (Complex subunit RSC1); PHISCL_00432 (Complex subunit)
Mixed, incl. H4 histone acetyltransferase complex, and Histone exchange: PHISCL_09718 (Uncharacterized protein); PHISCL_10340 (Uncharacterized protein); PHISCL_09693 (Uncharacterized protein); PHISCL_09299 (BED-type domain-containing protein); PHISCL_09288 (PHD finger domain protein); PHISCL_10296 (Histone acetyltransferase subunit NuA4); PHISCL_10216 (Transposable element tc3 transposase); PHISCL_08961 (Signal transducer); PHISCL_07864 (Uncharacterized protein); PHISCL_07434 (Uncharacterized protein); PHISCL_07948 (Uncharacterized protein); PHISCL_07040 (Uncharacterized protein); PHISCL_07817 (Histone acetyltransferase); PHISCL_06904 (Histone acetyltransferase); PHISCL_06656 (BCNT-C domain-containing protein); PHISCL_06284 (Uncharacterized protein); PHISCL_10518 (Uncharacterized protein); PHISCL_08962 (Signal transducer); PHISCL_05962 (PAPA-1-like conserved region); PHISCL_05398 (Enhancer of polycomb-like protein); PHISCL_05243 (CT20 family); PHISCL_07949 (Helicase C-terminal domain-containing protein); PHISCL_03665 (FAD binding domain protein); PHISCL_02829 (Histone acetyltransferase); PHISCL_03158 (Uncharacterized protein); PHISCL_02225 (Uncharacterized protein); PHISCL_07332 (Uncharacterized protein); PHISCL_02654 (Uncharacterized protein); PHISCL_07907 (Uncharacterized protein); PHISCL_00546 (Myb-like domain-containing protein); PHISCL_00279 (Uncharacterized protein); PHISCL_01031 (PHD finger domain protein); PHISCL_03092 (Uncharacterized protein); PHISCL_01827 (Chromatin modification-related protein); PHISCL_01511 (GFO_IDH_MocA domain-containing protein); PHISCL_00484 (Uncharacterized protein)
Mixed, incl. H4 histone acetyltransferase complex, and Histone exchange: PHISCL_09718 (Uncharacterized protein); PHISCL_10340 (Uncharacterized protein); PHISCL_09693 (Uncharacterized protein); PHISCL_09299 (BED-type domain-containing protein); PHISCL_09288 (PHD finger domain protein); PHISCL_10296 (Histone acetyltransferase subunit NuA4); PHISCL_08961 (Signal transducer); PHISCL_07864 (Uncharacterized protein); PHISCL_07434 (Uncharacterized protein); PHISCL_07948 (Uncharacterized protein); PHISCL_07040 (Uncharacterized protein); PHISCL_07817 (Histone acetyltransferase); PHISCL_06904 (Histone acetyltransferase); PHISCL_06656 (BCNT-C domain-containing protein); PHISCL_10518 (Uncharacterized protein); PHISCL_08962 (Signal transducer); PHISCL_05962 (PAPA-1-like conserved region); PHISCL_05398 (Enhancer of polycomb-like protein); PHISCL_05243 (CT20 family); PHISCL_07949 (Helicase C-terminal domain-containing protein); PHISCL_02829 (Histone acetyltransferase); PHISCL_03158 (Uncharacterized protein); PHISCL_07332 (Uncharacterized protein); PHISCL_02654 (Uncharacterized protein); PHISCL_07907 (Uncharacterized protein); PHISCL_00546 (Myb-like domain-containing protein); PHISCL_00279 (Uncharacterized protein); PHISCL_01031 (PHD finger domain protein); PHISCL_03092 (Uncharacterized protein); PHISCL_01827 (Chromatin modification-related protein); PHISCL_01511 (GFO_IDH_MocA domain-containing protein)
Mixed, incl. H4 histone acetyltransferase complex, and Histone exchange: PHISCL_10340 (Uncharacterized protein); PHISCL_09288 (PHD finger domain protein); PHISCL_10296 (Histone acetyltransferase subunit NuA4); PHISCL_08961 (Signal transducer); PHISCL_07864 (Uncharacterized protein); PHISCL_07434 (Uncharacterized protein); PHISCL_07948 (Uncharacterized protein); PHISCL_07040 (Uncharacterized protein); PHISCL_07817 (Histone acetyltransferase); PHISCL_06904 (Histone acetyltransferase); PHISCL_06656 (BCNT-C domain-containing protein); PHISCL_10518 (Uncharacterized protein); PHISCL_08962 (Signal transducer); PHISCL_05962 (PAPA-1-like conserved region); PHISCL_05398 (Enhancer of polycomb-like protein); PHISCL_05243 (CT20 family); PHISCL_07949 (Helicase C-terminal domain-containing protein); PHISCL_02829 (Histone acetyltransferase); PHISCL_03158 (Uncharacterized protein); PHISCL_07907 (Uncharacterized protein); PHISCL_00546 (Myb-like domain-containing protein); PHISCL_00279 (Uncharacterized protein); PHISCL_01031 (PHD finger domain protein); PHISCL_03092 (Uncharacterized protein); PHISCL_01827 (Chromatin modification-related protein); PHISCL_01511 (GFO_IDH_MocA domain-containing protein)
H4 histone acetyltransferase complex, and Histone exchange: PHISCL_09288 (PHD finger domain protein); PHISCL_10296 (Histone acetyltransferase subunit NuA4); PHISCL_08961 (Signal transducer); PHISCL_07864 (Uncharacterized protein); PHISCL_07434 (Uncharacterized protein); PHISCL_07948 (Uncharacterized protein); PHISCL_07040 (Uncharacterized protein); PHISCL_07817 (Histone acetyltransferase); PHISCL_06904 (Histone acetyltransferase); PHISCL_06656 (BCNT-C domain-containing protein); PHISCL_08962 (Signal transducer); PHISCL_05962 (PAPA-1-like conserved region); PHISCL_05398 (Enhancer of polycomb-like protein); PHISCL_05243 (CT20 family); PHISCL_07949 (Helicase C-terminal domain-containing protein); PHISCL_02829 (Histone acetyltransferase); PHISCL_03158 (Uncharacterized protein); PHISCL_00546 (Myb-like domain-containing protein); PHISCL_00279 (Uncharacterized protein); PHISCL_01031 (PHD finger domain protein); PHISCL_01827 (Chromatin modification-related protein)
H4 histone acetyltransferase complex: PHISCL_09288 (PHD finger domain protein); PHISCL_10296 (Histone acetyltransferase subunit NuA4); PHISCL_07434 (Uncharacterized protein); PHISCL_07040 (Uncharacterized protein); PHISCL_07817 (Histone acetyltransferase); PHISCL_06904 (Histone acetyltransferase); PHISCL_05962 (PAPA-1-like conserved region); PHISCL_05398 (Enhancer of polycomb-like protein); PHISCL_05243 (CT20 family); PHISCL_00546 (Myb-like domain-containing protein); PHISCL_01827 (Chromatin modification-related protein)
H4 histone acetyltransferase complex: PHISCL_10296 (Histone acetyltransferase subunit NuA4); PHISCL_07040 (Uncharacterized protein); PHISCL_05398 (Enhancer of polycomb-like protein); PHISCL_05243 (CT20 family); PHISCL_00546 (Myb-like domain-containing protein)
Histone exchange: PHISCL_08961 (Signal transducer); PHISCL_07948 (Uncharacterized protein); PHISCL_06656 (BCNT-C domain-containing protein); PHISCL_08962 (Signal transducer); PHISCL_07949 (Helicase C-terminal domain-containing protein); PHISCL_00279 (Uncharacterized protein)
Histone deacetylation, and Set3 complex: PHISCL_11094 (Paired amphipathic helix protein); PHISCL_10093 (Histone deacetylase); PHISCL_09583 (MRG domain-containing protein); PHISCL_09516 (SET domain-containing protein); PHISCL_09517 (Uncharacterized protein); PHISCL_08055 (Histone deacetylase); PHISCL_07885 (Chromatin modification-related protein); PHISCL_09445 (WD repeat protein); PHISCL_06241 (Uncharacterized protein); PHISCL_05164 (Uncharacterized protein); PHISCL_05901 (PHD finger domain protein); PHISCL_07367 (SAP30_Sin3_bdg domain-containing protein); PHISCL_03213 (2,3-diketo-5-methylthio-1-phosphopentane phosphatase); PHISCL_02880 (Deacetylase complex subunit Sds3); PHISCL_07995 (FAS1 domain-containing protein); PHISCL_02259 (Uncharacterized protein); PHISCL_02581 (Transcriptional regulator Cti6); PHISCL_02045 (RXT2_N domain-containing protein); PHISCL_00265 (Histone deacetylase); PHISCL_00203 (Histone deacetylase); PHISCL_00202 (Histone deacetylase); PHISCL_00177 (MYB DNA-binding domain protein); PHISCL_01117 (Uncharacterized protein); PHISCL_01127 (Thioredoxin-like_fold domain-containing protein); PHISCL_01118 (Uncharacterized protein); PHISCL_00748 (Paired amphipathic helix protein)
Histone deacetylation, and Set3 complex: PHISCL_11094 (Paired amphipathic helix protein); PHISCL_10093 (Histone deacetylase); PHISCL_09583 (MRG domain-containing protein); PHISCL_09516 (SET domain-containing protein); PHISCL_09517 (Uncharacterized protein); PHISCL_08055 (Histone deacetylase); PHISCL_09445 (WD repeat protein); PHISCL_05901 (PHD finger domain protein); PHISCL_03213 (2,3-diketo-5-methylthio-1-phosphopentane phosphatase); PHISCL_02880 (Deacetylase complex subunit Sds3); PHISCL_07995 (FAS1 domain-containing protein); PHISCL_02259 (Uncharacterized protein); PHISCL_00265 (Histone deacetylase); PHISCL_00203 (Histone deacetylase); PHISCL_00202 (Histone deacetylase); PHISCL_00177 (MYB DNA-binding domain protein); PHISCL_01117 (Uncharacterized protein); PHISCL_01127 (Thioredoxin-like_fold domain-containing protein); PHISCL_01118 (Uncharacterized protein)
Histone deacetylation: PHISCL_11094 (Paired amphipathic helix protein); PHISCL_09583 (MRG domain-containing protein); PHISCL_08055 (Histone deacetylase); PHISCL_05901 (PHD finger domain protein); PHISCL_03213 (2,3-diketo-5-methylthio-1-phosphopentane phosphatase); PHISCL_02880 (Deacetylase complex subunit Sds3); PHISCL_07995 (FAS1 domain-containing protein); PHISCL_02259 (Uncharacterized protein); PHISCL_00265 (Histone deacetylase); PHISCL_00203 (Histone deacetylase); PHISCL_00202 (Histone deacetylase); PHISCL_01117 (Uncharacterized protein)
Rpd3S/Clr6-CII complex, and Sds3-like: PHISCL_09583 (MRG domain-containing protein); PHISCL_08055 (Histone deacetylase); PHISCL_05901 (PHD finger domain protein); PHISCL_02880 (Deacetylase complex subunit Sds3); PHISCL_07995 (FAS1 domain-containing protein); PHISCL_00265 (Histone deacetylase)
Set3 complex, and Histone deacetylase: PHISCL_10093 (Histone deacetylase); PHISCL_09516 (SET domain-containing protein); PHISCL_09517 (Uncharacterized protein); PHISCL_09445 (WD repeat protein); PHISCL_00177 (MYB DNA-binding domain protein)
Negative regulation of chromatin organization, and Sds3-like: PHISCL_06241 (Uncharacterized protein); PHISCL_05164 (Uncharacterized protein); PHISCL_07367 (SAP30_Sin3_bdg domain-containing protein); PHISCL_02581 (Transcriptional regulator Cti6); PHISCL_02045 (RXT2_N domain-containing protein)
PKMTs methylate histone lysines, and Heterochromatin assembly: PHISCL_11064 (Phosphatidylglycerol specific phospholipase); PHISCL_11075 (Component swd1); PHISCL_10857 (Uncharacterized protein); PHISCL_10893 (Uncharacterized protein); PHISCL_10477 (DUF4470 domain-containing protein); PHISCL_10650 (Uncharacterized protein); PHISCL_09958 (Uncharacterized protein); PHISCL_09675 (Heterochromatin protein); PHISCL_09315 (Phospholipase C); PHISCL_09286 (Uncharacterized protein); PHISCL_09045 (Uncharacterized protein); PHISCL_09363 (Component swd1); PHISCL_08134 (Seed maturation protein); PHISCL_08011 (Chromo domain protein); PHISCL_08193 (PHD transcription factor); PHISCL_07781 (Regulatory protein wetA); PHISCL_06305 (MYB DNA-binding domain protein); PHISCL_08012 (Chromo domain protein); PHISCL_05891 (SET domain protein); PHISCL_06673 (PHD transcription factor Rum1); PHISCL_09674 (Uncharacterized protein); PHISCL_05721 (Uncharacterized protein); PHISCL_04963 (Histone-lysine N-methyltransferase, H3 lysine-79 specific); PHISCL_09799 (Uncharacterized protein); PHISCL_04455 (Histone-lysine N-methyltransferase); PHISCL_09576 (Uncharacterized protein); PHISCL_05722 (Myb-like domain-containing protein); PHISCL_09763 (Phosphatase); PHISCL_04456 (Histone-lysine N-methyltransferase); PHISCL_07397 (Uncharacterized protein); PHISCL_03555 (Uncharacterized protein); PHISCL_03201 (Histone-lysine N-methyltransferase Bre2); PHISCL_08782 (Uncharacterized protein); PHISCL_02643 (SET domain protein); PHISCL_03078 (Phosphatidylglycerol specific phospholipase C); PHISCL_02515 (SET domain protein); PHISCL_03872 (DUF2236 domain-containing protein); PHISCL_05875 (PHD finger domain protein); PHISCL_01882 (Arginine rich protein); PHISCL_01631 (Uncharacterized protein); PHISCL_01444 (SET); PHISCL_01371 (PHD finger domain protein); PHISCL_01259 (Histone-lysine N-methyltransferase); PHISCL_01111 (Histone-lysine N-methyltransferase, H3 lysine-4 specific); PHISCL_01043 (COMPASS complex subunit Sdc1); PHISCL_01203 (WD repeat protein); PHISCL_06338 (Phosphatidylinositol phospholipase C); PHISCL_00206 (Histone H2A); PHISCL_00760 (Phosphatidylglycerol specific phospholipase); PHISCL_05802 (Uncharacterized protein); PHISCL_03369 (Chromosome condensation protein); PHISCL_04039 (Helicase ATP-binding domain-containing protein); PHISCL_04672 (DNA damage-responsive transcriptional repressor); PHISCL_01981 (Uncharacterized protein); PHISCL_03274 (C2H2 finger domain protein); PHISCL_03346 (DUF2236 domain-containing protein); PHISCL_01201 (NACHT domain protein); PHISCL_00972 (NACHT domain protein)
